glutathione-peroxide redox reactions

Organism: Zea mays CML247
Source: MaizeGDB_E2P2_CML247 E2P2 pathway table (computationally predicted pathway/genome database)

Reactions in order:
1. 2 glutathione + hydrogen peroxide => glutathione disulfide + 2 H2O (EC 1.11.1.9; GLUTATHIONE-PEROXIDASE-RXN)
   enzyme: glutathione peroxidase, encoded by Zm00023ab017100, Zm00023ab076250, Zm00023ab192280, Zm00023ab404980, Zm00023ab442030
   follows step 3
2. 2 glutathione + a hydroperoxy-fatty-acyl-[lipid] => glutathione disulfide + a hydroxy-fatty-acyl-[lipid] + H2O (EC 1.11.1.12; 1.11.1.12-RXN)
   enzyme: phospholipid-hydroperoxide glutathione peroxidase, encoded by Zm00023ab076250, Zm00023ab192280, Zm00023ab286890, Zm00023ab442030
   follows step 3
3. glutathione disulfide + NADPH + H+ => 2 glutathione + NADP+ (EC 1.8.1.7; GLUTATHIONE-REDUCT-NADPH-RXN)
   enzyme: glutathione-disulfide reductase, encoded by Zm00023ab005650, Zm00023ab266130, Zm00023ab404970
   follows step 1

Genes (9): Zm00023ab017100, Zm00023ab076250, Zm00023ab192280, Zm00023ab404980, Zm00023ab442030, Zm00023ab286890, Zm00023ab005650, Zm00023ab266130, Zm00023ab404970

Identifier: PWY-4081
Pathway class: Reductant Biosynthesis
Evidence in the reference record: computational

Summary (from the reference record of this pathway):
General background: Within their life cycle plants are constantly confronted with the production of reactive oxygen species (ROS) generated in several metabolic processes such as photosynthesis and respiration. Plants have developed a sophisticated defense system including non-enzymatic and highly efficient enzymatic mechanisms to be protected from oxidative damage [PMID 11867229]. Thiols such as the main thiol and reductant in plants glutathione are involved in the detoxification of ROS and related stress factors maintaining the redox balance of the cell (see γ-glutamyl cycle). About the pathway: This pathway shows the reduction of various molecules such as peroxides, or protein-disulfides that are formed from two molecules of glutathione (GSH) and are condensed into the oxidized form of glutathione disulfide (GSSG). The Arabidopsis genome contains a small group of 8 genes encoding for glutathione peroxidases (GLX1-8) which have been shown to be expressed in various cell compartments [PMID 14617062] [PMID 17096689]. Amongst those GLX6 has been demonstrated to catalyze the reduction of hydroperoxides of phospholipids, hence acting as a phospholipid hydroperoxide glutathione peroxidase (PHGPX) (EC 1.11.1.12) in both mitochondria and cytosol [PMID 9511228] [PMID 14617062]. The exact molecular function of most of the remaining glutathione peroxidases remain to be experimentally verified, but it has been suggested that those isoenzymes may function to detoxify hydrogen peroxide using thioredoxin instead of glutathione [PMID 17096689]. The back reaction from GSSG to GSH is catalyzed by glutathione reductase. The gene encoding this enzyme has been identified and characterized in Arabidopsis thaliana. Genomic southern analysis indicates that GR exists as a single copy gene in Arabidopsis thaliana.
